Pyrimidine synthesis in Mobiluncus curtisii subsp holmesii ATCC 35242
Subsystem of AGORA2 Mobiluncus curtisii subsp holmesii ATCC 35242, a genome-scale metabolic model of Mobiluncus curtisii subsp holmesii ATCC 35242, version 2.01. It holds 7 reactions and 10 genes.
Reactions are grouped by the subsystem they have in other AGORA2 strains.

- L-aspartate + Carbamoyl phosphate -> N-Carbamoyl-L-aspartate + H+ + phosphate in the cytoplasm. aspartate carbamoyltransferase (EC 2.1.3.2), encoded by 887899.3.828_5.peg. Rhea 20016; KEGG R01397; MetaNetX MNXR96080.
- (S)-dihydroorotate + H2O <-> N-Carbamoyl-L-aspartate + H+ in the cytoplasm. Dihydroorotase (EC 3.5.2.3), encoded by 887899.3.829_6.peg. Rhea 24299; KEGG R01993; MetaNetX MNXR97428.
- (S)-dihydroorotate + Ubiquinone-8 -> Orotate + Ubiquinol-8 in the cytoplasm. dihydoorotic acid dehydrogenase (quinone8) (EC 1.3.5.2), encoded by 887899.3.741_7.peg. MetaNetX MNXR68704.
- Orotate + 5-Phospho-alpha-D-ribose 1-diphosphate -> Orotidine 5-phosphate + Diphosphate in the cytoplasm. Orotidine-5-phosphate pyrophosphate phosphoribosyltransferase (EC 2.4.2.10), encoded by 887899.3.413_13.peg. MetaNetX MNXR69599.
- H+ + Orotidine 5-phosphate -> CO2 + UMP in the cytoplasm. Orotidine-5-Phosphate Decarboxylase (EC 4.1.1.23), encoded by 887899.3.830_14.peg. Rhea 11599; KEGG R00965; MetaNetX MNXR102190.
- (S)-dihydroorotate + Menaquinone 8 -> Menaquinol 8 + Orotate in the cytoplasm. dihydroorotic acid (menaquinone-8) (EC 1.3.5.2), encoded by 887899.3.741_7.peg. MetaNetX MNXR26702.
- alpha-D-Ribose 5-phosphate + uracil <-> H2O + Pseudouridine 5-phosphate in the cytoplasm. yUMP synthetase (EC 4.2.1.70), encoded by (HMPREF0576_RS01670 and (HMPREF0576_RS00845 or WP_004010327.1)) or (unknown gene and HMPREF0576_RS02405 and HMPREF0576_RS03565 and unknown genes. MetaNetX MNXR70083.